B4GALNT3
Organism: Homo sapiens
Evidence: text mining, prediction, high-throughput screens or automatic expansion of pathway diagrams; not curated as such by hand
Identifier: Q6L9W6
Protein name: Beta-1,4-N-acetylgalactosaminyltransferase 3

Text-mined or predicted regulation:
- Transcription factors without a cited paper, each regulates transcription of B4GALNT3: ASCL1, CBX2, FLI1, GATA6, HSF1, KLF4, MAFB, MYOD1, NFKB1, PRDM14, SNAI2 [ReMap, DoRothEA confidence D]; CEBPA, ETS1, FOS, FOXA1, GATA2, HNF4A, STAT1, TFAP2C, ZNF263 [PAZAR, DoRothEA confidence D]; CTCF [ENCODE-proximal, PAZAR, DoRothEA confidence D]; EGR1, ESR1, FOXP1 [HOCOMOCO, PAZAR, DoRothEA confidence C]; GATA3 [JASPAR, PAZAR, DoRothEA confidence C]